Pathway: Tropane, piperidine and pyridine alkaloid biosynthesis - Mercurialis annua (annual mercury)
KEGG pathway mean00960
Organism: Mercurialis annua (annual mercury) (Eukaryotes > Plants > Eudicots > Spurge family)
Projected from a reference pathway through KEGG orthologs, so not all of it need apply to this organism.
Only part of this genome's gene assignments is listed here.
Class: Metabolism > Biosynthesis of other secondary metabolites

## Reactions
Delta1-Piperideine-2-carboxylate => L-Pipecolate. L-Pipecolate + NAD+ <=> Delta1-Piperideine-2-carboxylate + NADH + H+ (R02201, EC 1.5.1.1). Catalysed by 1-piperideine-2-carboxylate/1-pyrroline-2-carboxylate reductase [NAD(P)H]: 126671685.
Delta1-Piperideine-2-carboxylate => L-Pipecolate. L-Pipecolate + NADP+ <=> Delta1-Piperideine-2-carboxylate + NADPH + H+ (R02203, EC 1.5.1.1). Catalysed by 1-piperideine-2-carboxylate/1-pyrroline-2-carboxylate reductase [NAD(P)H]: 126671685.
Cadaverine => 5-Aminopentanal. Cadaverine + H2O + Oxygen <=> 5-Aminopentanal + Ammonia + Hydrogen peroxide (R06740, EC 1.4.3.21). Catalysed by primary-amine oxidase: 126655743, 126667470, 126669208, 126669209, 126669453, 126670270, 126670271, 126673365, 126677256, 126679203.
Phenylpyruvate => Phenyllactate. Phenyllactate + NAD+ <=> Phenylpyruvate + NADH + H+ (R01370, EC 1.1.1.237). Catalysed by hydroxyphenylpyruvate reductase: 126679816, 126683219.
Phenylpyruvate => Phenyllactate. Phenyllactate + NADP+ <=> Phenylpyruvate + NADPH + H+ (R01371, EC 1.1.1.237). Catalysed by hydroxyphenylpyruvate reductase: 126679816, 126683219.
L-Phenylalanine <=> Phenylpyruvate. L-Phenylalanine + 2-Oxoglutarate <=> Phenylpyruvate + L-Glutamate (R00694, EC 2.6.1.1, 2.6.1.5, 2.6.1.9). Catalysed by aspartate aminotransferase, chloroplastic: 126667728; tyrosine aminotransferase: 126655006, 126656123, 126656124, 126656192, 126670685; histidinol-phosphate aminotransferase: 126654009; aspartate aminotransferase, cytoplasmic: 126666053, 126669460; aspartate aminotransferase, mitochondrial: 126664803, 126679040; bifunctional aspartate aminotransferase and glutamate/aspartate-prephenate aminotransferase: 126656522.
N-Methylputrescine => 1-Methylpyrrolinium. N-Methylputrescine + Oxygen + H+ <=> 1-Methylpyrrolinium + Hydrogen peroxide + Ammonia (R04027, EC 1.4.3.21). Catalysed by primary-amine oxidase: 126655743, 126667470, 126669208, 126669209, 126669453, 126670270, 126670271, 126673365, 126677256, 126679203.
Tropinone => Tropine. Tropine + NADP+ <=> Tropinone + NADPH + H+ (R02832, EC 1.1.1.206). Catalysed by tropinone reductase I: 126660171, 126661194, 126687281, 126687282, 126687283, 126687285, 130014554.
Links Nicotinate and N-Methylnicotinate. S-Adenosyl-L-methionine + Nicotinate <=> S-Adenosyl-L-homocysteine + N-Methylnicotinate (R01721, EC 2.1.1.7). Catalysed by nicotinate N-methyltransferase: 126679072.
